A KEGG organism pathway
Organism: Amycolatopsis bartoniae (Prokaryotes > Bacteria > Actinomycetota > Amycolatopsis)
The steps and any description are KEGG's general ones. This genome's genes are matched to them by orthology.

[Reactions]
Squalene <=> Diploptene (R07322, EC 5.4.99.17). Catalysed by squalene-hopene/tetraprenyl-beta-curcumene cyclase: shc (AMYBAR_004220).
Squalene => Diplopterol. Squalene + H2O <=> Diplopterol (R07323, EC 4.2.1.129). Catalysed by squalene-hopene/tetraprenyl-beta-curcumene cyclase: shc.
trans,trans-Farnesyl diphosphate => (1E,4S,5E,7R)-Germacra-1(10),5-dien-11-ol. trans,trans-Farnesyl diphosphate + H2O <=> (1E,4S,5E,7R)-Germacra-1(10),5-dien-11-ol + Diphosphate (R07647, EC 4.2.3.22). Catalysed by germacradienol/geosmin synthase: AMYBAR_002210.
(1E,4S,5E,7R)-Germacra-1(10),5-dien-11-ol => Geosmin. (1E,4S,5E,7R)-Germacra-1(10),5-dien-11-ol + H2O <=> Geosmin + Acetone (R09487, EC 4.1.99.16). Catalysed by germacradienol/geosmin synthase: AMYBAR_002210.
trans,trans-Farnesyl diphosphate => (-)-Germacrene D. trans,trans-Farnesyl diphosphate <=> (-)-Germacrene D + Diphosphate (R07648, EC 4.2.3.75). Catalysed by germacradienol/geosmin synthase: AMYBAR_002210.

The pathway described above: Sesquiterpenoid and triterpenoid biosynthesis - Amycolatopsis bartoniae
KEGG pathway abar00909
Class: Metabolism > Metabolism of terpenoids and polyketides
